# Drug metabolism - other enzymes - Apodemus sylvaticus (European woodmouse)
KEGG pathway asyl00983
Organism: Apodemus sylvaticus (European woodmouse) (Eukaryotes > Animals > Mammals > Rodents)
Derived from the reference map by orthology, which does not show that the pathway is active here.
Class: Metabolism > Xenobiotics biodegradation and metabolism

## Reactions
  Capecitabine (JAN/USP/INN) => 5'-Deoxy-5-fluorocytidine. Capecitabine + H2O <=> 5'-Deoxy-5-fluorocytidine + 1-Pentanol + CO2 (R08220, EC 3.1.1.1). Catalysed by carboxylesterase 1: 127671621, 127671623, 127671627.
  5'-Deoxy-5-fluorocytidine => Doxifluridine (JP19/INN). 5'-Deoxy-5-fluorocytidine + H2O <=> 5'-Deoxy-5-fluorouridine + Ammonia (R08221, EC 3.5.4.5). Catalysed by cytidine deaminase: Cda (127680147).
  Doxifluridine (JP19/INN) => Fluorouracil (JP19/USP/INN). 5'-Deoxy-5-fluorouridine + Orthophosphate <=> 5-FU + 5-Deoxyribose-1-phosphate (R08222, EC 2.4.2.4). Catalysed by thymidine phosphorylase: Tymp (127667328).
  Fluorouracil (JP19/USP/INN) => 5,6-Dihydro-5-fluorouracil. 5-FU + NADPH + H+ <=> 5,6-Dihydro-5-fluorouracil + NADP+ (R08226, EC 1.3.1.2). Catalysed by dihydropyrimidine dehydrogenase (NADP+): Dpyd (127682746).
  5,6-Dihydro-5-fluorouracil => alpha-Fluoro-beta-ureidopropionic acid. 5,6-Dihydro-5-fluorouracil + H2O <=> alpha-Fluoro-beta-ureidopropionic acid (R08227, EC 3.5.2.2). Catalysed by dihydropyrimidinase: Dpys (127667727).
  alpha-Fluoro-beta-ureidopropionic acid => alpha-Fluoro-beta-alanine. alpha-Fluoro-beta-ureidopropionic acid + H2O <=> alpha-Fluoro-beta-alanine + CO2 + Ammonia (R08228, EC 3.5.1.6). Catalysed by beta-ureidopropionase: Upb1 (127670129), 127689805.
  Fluorouracil (JP19/USP/INN) <=> 5-Fluorouridine. 5-FU + alpha-D-Ribose 1-phosphate <=> 5-Fluorouridine + Orthophosphate (R08229, EC 2.4.2.3). Catalysed by uridine phosphorylase: Upp2 (127685380), Upp1 (127696543).
  5-Fluorouridine => 5-Fluorouridine monophosphate. 5-Fluorouridine + ATP <=> 5-Fluorouridine monophosphate + ADP (R08232, EC 2.7.1.48). Catalysed by uridine kinase: Uck1 (127685223), Uckl1 (127686406), Uck2 (127697180).
  5-Fluorouridine monophosphate => 5-Fluorouridine diphosphate. ATP + 5-Fluorouridine monophosphate <=> ADP + 5-Fluorouridine diphosphate (R11891, EC 2.7.4.14). Catalysed by UMP-CMP kinase: Cmpk1 (127681090).
  5-Fluorouridine diphosphate => 5-Fluorodeoxyuridine diphosphate. 5-Fluorodeoxyuridine diphosphate + Thioredoxin disulfide + H2O <=> 5-Fluorouridine diphosphate + Thioredoxin (R11893, EC 1.17.4.1). Catalysed by ribonucleoside-diphosphate reductase subunit M1: Rrm1 (127664185); ribonucleoside-diphosphate reductase subunit M2: Rrm2b (127667627), Rrm2 (127687429).
  5-Fluorodeoxyuridine diphosphate => 5-Fluorodeoxyuridine triphosphate. ATP + 5-Fluorodeoxyuridine diphosphate <=> ADP + 5-Fluorodeoxyuridine triphosphate (R11895, EC 2.7.4.6). Catalysed by nucleoside-diphosphate kinase: Nme6 (127688493), Nme3 (127693329), 127693970, Nme1 (127693971), Nme4 (127695164), Nme7 (127697190).
  5-Fluorodeoxyuridine triphosphate => 5-Fluorodeoxyuridine monophosphate. 5-Fluorodeoxyuridine triphosphate + H2O <=> 5-Fluorodeoxyuridine monophosphate + Diphosphate (R11896, EC 3.6.1.23). Catalysed by dUTP diphosphatase: Dut (127685839).
  5-Fluorodeoxyuridine monophosphate => 5-Fluorodeoxyuridine diphosphate. ATP + 5-Fluorodeoxyuridine monophosphate <=> ADP + 5-Fluorodeoxyuridine diphosphate (R11892, EC 2.7.4.14). Catalysed by UMP-CMP kinase: Cmpk1.
  5-Fluorouridine diphosphate => 5-Fluorouridine triphosphate. ATP + 5-Fluorouridine diphosphate <=> ADP + 5-Fluorouridine triphosphate (R11894, EC 2.7.4.6). Catalysed by nucleoside-diphosphate kinase: Nme6, Nme3, 127693970, Nme1, Nme4, Nme7.
  Fluorouracil (JP19/USP/INN) <=> Floxuridine (USP/INN). 5-FU + 2-Deoxy-D-ribose 1-phosphate <=> 5-Fluorodeoxyuridine + Orthophosphate (R08230, EC 2.4.2.4). Catalysed by thymidine phosphorylase: Tymp.
  Floxuridine (USP/INN) => 5-Fluorodeoxyuridine monophosphate. 5-Fluorodeoxyuridine + ATP <=> 5-Fluorodeoxyuridine monophosphate + ADP (R08233, EC 2.7.1.21). Catalysed by thymidine kinase: Tk2 (127671482), Tk1 (127695398).
  Fluorouracil (JP19/USP/INN) => 5-Fluorouridine monophosphate. 5-FU + 5-Phospho-alpha-D-ribose 1-diphosphate <=> 5-Fluorouridine monophosphate + Diphosphate (R08231, EC 2.4.2.10). Catalysed by uridine monophosphate synthetase: Umps (127665875).
  Mercaptopurine (INN) => 6-Thiourate. 6-Mercaptopurine + 2 H2O + 2 Oxygen <=> 6-Thiourate + 2 Hydrogen peroxide (R08235, EC 1.17.3.2). Catalysed by xanthine dehydrogenase/oxidase: Xdh (127687555).
  Mercaptopurine (INN) => 6-Methylmercaptopurine. 6-Mercaptopurine + S-Adenosyl-L-methionine <=> 6-Methylmercaptopurine + S-Adenosyl-L-homocysteine (R08236, EC 2.1.1.67). Catalysed by thiopurine S-methyltransferase: Tpmt (127664992).
  6-Methylmercaptopurine => 6-Methylthiopurine 5'-monophosphate ribonucleotide. 6-Methylmercaptopurine + 5-Phospho-alpha-D-ribose 1-diphosphate <=> 6-Methylthiopurine 5'-monophosphate ribonucleotide + Diphosphate (R08238, EC 2.4.2.8). Catalysed by hypoxanthine phosphoribosyltransferase: Hprt1 (127675039).
  Mercaptopurine (INN) => 6-Thioinosine-5'-monophosphate. 6-Mercaptopurine + 5-Phospho-alpha-D-ribose 1-diphosphate <=> 6-Thioinosine-5'-monophosphate + Diphosphate (R08237, EC 2.4.2.8). Catalysed by hypoxanthine phosphoribosyltransferase: Hprt1.
  6-Thioinosine-5'-monophosphate => 6-Methylthiopurine 5'-monophosphate ribonucleotide. 6-Thioinosine-5'-monophosphate + S-Adenosyl-L-methionine <=> 6-Methylthiopurine 5'-monophosphate ribonucleotide + S-Adenosyl-L-homocysteine (R08239, EC 2.1.1.67). Catalysed by thiopurine S-methyltransferase: Tpmt.
  6-Thioinosine-5'-monophosphate => 6-Thioxanthine 5'-monophosphate. 6-Thioinosine-5'-monophosphate + NAD+ + H2O <=> 6-Thioxanthine 5'-monophosphate + NADH + H+ (R08240, EC 1.1.1.205). Catalysed by IMP dehydrogenase: Impdh1 (127678411), Impdh2 (127688525).
  6-Thioxanthine 5'-monophosphate => 6-Thioguanosine monophosphate. 6-Thioxanthine 5'-monophosphate + ATP + L-Glutamine + H2O <=> 6-Thioguanosine monophosphate + AMP + Diphosphate + L-Glutamate (R08244, EC 6.3.5.2). Catalysed by GMP synthase (glutamine-hydrolysing): Gmps (127683296).
  6-Thioguanosine monophosphate => 6-Methylthioguanosine monophosphate. 6-Thioguanosine monophosphate + S-Adenosyl-L-methionine <=> 6-Methylthioguanosine monophosphate + S-Adenosyl-L-homocysteine (R08246, EC 2.1.1.67). Catalysed by thiopurine S-methyltransferase: Tpmt.
  6-Mercaptopurine ribonucleoside triphosphate => 6-Thioinosine-5'-monophosphate. 6-Mercaptopurine ribonucleoside triphosphate + H2O <=> 6-Thioinosine-5'-monophosphate + Diphosphate (R08243, EC 3.6.1.66). Catalysed by XTP/dITP diphosphohydrolase: Itpa (127685929).
  Tioguanine (INN) => 6-Thioguanosine monophosphate. Thioguanine + 5-Phospho-alpha-D-ribose 1-diphosphate <=> 6-Thioguanosine monophosphate + Diphosphate (R08245, EC 2.4.2.8). Catalysed by hypoxanthine phosphoribosyltransferase: Hprt1.
  N-Acetylisoniazid => Isonicotinic acid + Acetylhydrazine. N-Acetylisoniazid + H2O <=> Acetylhydrazine + Isonicotinic acid (R08249, EC 3.1.1.1). Catalysed by carboxylesterase 1: 127671621, 127671623, 127671627.
  Acetylhydrazine => Hepatotoxins. Acetylhydrazine + NADPH + H+ + Oxygen <=> Hepatotoxins + NADP+ + H2O (R11904, EC 1.14.14.-). Catalysed by cytochrome P450 family 2 subfamily E1: 127678691.
  Hepatotoxins => R-S-Glutathione. Hepatotoxins + Glutathione <=> R-S-Glutathione (R11905, EC 2.5.1.18). Catalysed by glutathione S-transferase: Mgst1 (127679369).
  Isoniazid (JP19/USP/INN) => Hydrazine + Isonicotinic acid. Isoniazid + H2O <=> Isonicotinic acid + Hydrazine (R08251, EC 3.1.1.1). Catalysed by carboxylesterase 1: 127671621, 127671623, 127671627.
  Irinotecan (INN) => SN-38. Irinotecan + H2O <=> SN-38 + 1,4'-Bipiperidine-1'-carboxylic acid (R08255, EC 3.1.1.1). Catalysed by carboxylesterase 1: 127671621, 127671623, 127671627.
  SN-38 => SN38 glucuronide. SN-38 + UDP-glucuronate <=> SN38 glucuronide + UDP (R08259, EC 2.4.1.17). Catalysed by glucuronosyltransferase: 127692726, 127692817, 127695999, 127696036, 127696099, 127696248, 127696524.
  SN38 glucuronide => SN-38. SN38 glucuronide + H2O <=> SN-38 + D-Glucuronate (R08260, EC 3.2.1.31). Catalysed by beta-glucuronidase: Gusb (127673195).
  NPC => SN-38. NPC + H2O <=> SN-38 + 4-Amino-1-piperidinecarboxylic acid (R08258, EC 3.1.1.1). Catalysed by carboxylesterase 1: 127671621, 127671623, 127671627.
  Isoniazid (JP19/USP/INN) => Isonicotinoyl radical. Isoniazid + Hydrogen peroxide <=> Isonicotinoyl radical + Diimine + 2 H2O (R11906, EC 1.11.2.2). Catalysed by myeloperoxidase: Mpo (127694027).
